# GJE1
Organism: Homo sapiens
Evidence: text mining, prediction, high-throughput screens or automatic expansion of pathway diagrams; not curated as such by hand
Identifier: A6NN92
Protein name: Gap junction epsilon-1 protein

Text-mined or predicted regulation:
Transcription factors without a cited paper, each regulates transcription of GJE1: CTCF, TFAP2C [PAZAR, DoRothEA confidence D]

Intercellular roles and location: gap junction, plasma membrane, receptor, transmembrane